Nitrotoluene degradation - Flavobacterium bizetiae
KEGG pathway fbi00633
Organism: Flavobacterium bizetiae (Prokaryotes > Bacteria > Bacteroidota > Flavobacterium)
The steps and any description are KEGG's general ones. This genome's genes are matched to them by orthology.
Class: Metabolism > Xenobiotics biodegradation and metabolism

Reactions:
Trinitrotoluene => 4-Hydroxylamino-2,6-dinitrotoluene. Trinitrotoluene + 2 NADPH + 2 H+ <=> 4-Hydroxylamino-2,6-dinitrotoluene + 2 NADP+ + H2O (R08014, EC 1.-.-.-). Catalysed by N-ethylmaleimide reductase: L0669_10705.
2,4-Diamino-6-nitrotoluene <=> 2,4-Diamino-6-hydroxylaminotoluene (R08034, EC 1.12.99.6). Catalysed by hydrogenase large subunit: L0669_21475; hydrogenase small subunit: L0669_21470.
Trinitrotoluene => 4-Hydroxylamino-2,6-dinitrotoluene. Trinitrotoluene + 2 NADH + 2 H+ <=> 4-Hydroxylamino-2,6-dinitrotoluene + 2 NAD+ + H2O (R08017, EC 1.-.-.-). Catalysed by N-ethylmaleimide reductase: L0669_10705.
Trinitrotoluene => 2-Hydroxylamino-4,6-dinitrotoluene. Trinitrotoluene + 2 NADH + 2 H+ <=> 2-Hydroxylamino-4,6-dinitrotoluene + 2 NAD+ + H2O (R08042, EC 1.-.-.-). Catalysed by N-ethylmaleimide reductase: L0669_10705.
